Organism: Amniculicola lignicola CBS 123094. Proteins placed by automatic annotation (unreviewed entries).

Member: UDP-N-acetylglucosamine--dolichyl-phosphate N-acetylglucosaminephosphotransferase (EC 2.7.8.15). Genes: P154DRAFT_346340 (A0A6A5W0Z4)
  a di-trans,poly-cis-dolichyl phosphate + UDP-N-acetyl-alpha-D-glucosamine = an N-acetyl-alpha-D-glucosaminyl-diphospho-di-trans,poly-cis-dolichol + UMP [RHEA:13289]
Member: dolichyldiphosphatase (EC 3.6.1.43). Genes: P154DRAFT_429768 (A0A6A5WS89)
  a di-trans,poly-cis-dolichyl diphosphate + H2O = a di-trans,poly-cis-dolichyl phosphate + phosphate + H(+) [RHEA:14385]
Member: dolichyl-phosphate-mannose--protein mannosyltransferase (EC 2.4.1.109). Genes: P154DRAFT_519814 (A0A6A5WSH7)
  a di-trans,poly-cis-dolichyl beta-D-mannosyl phosphate + L-seryl-[protein] = 3-O-(alpha-D-mannosyl)-L-seryl-[protein] + a di-trans,poly-cis-dolichyl phosphate + H(+) [RHEA:17377]
  a di-trans,poly-cis-dolichyl beta-D-mannosyl phosphate + L-threonyl-[protein] = 3-O-(alpha-D-mannosyl)-L-threonyl-[protein] + a di-trans,poly-cis-dolichyl phosphate + H(+) [RHEA:53396]
Member: dolichyl-phosphate beta-D-mannosyltransferase (EC 2.4.1.83). Genes: P154DRAFT_517503 (A0A6A5X111)
  a di-trans,poly-cis-dolichyl phosphate + GDP-alpha-D-mannose = a di-trans,poly-cis-dolichyl beta-D-mannosyl phosphate + GDP [RHEA:21184]
Member: dolichyl-diphosphooligosaccharide--protein glycotransferase (EC 2.4.99.18). Genes: P154DRAFT_442895 (A0A6A5W7K3)
  a di-trans,poly-cis-dolichyl diphosphooligosaccharide + L-asparaginyl-[protein] = N(4)-(oligosaccharide-(1->4)-N-acetyl-beta-D-glucosaminyl-(1->4)-N-acetyl-beta-D-glucosaminyl)-L-asparaginyl-[protein] + a di-trans,poly-cis-dolichyl diphosphate + H(+) [RHEA:22980]
Member: GDP-Man:Man1GlcNAc2-PP-dolichol alpha-1,3-mannosyltransferase (EC 2.4.1.132); GDP-Man:Man2GlcNAc2-PP-dolichol alpha-1,6-mannosyltransferase (EC 2.4.1.257). Genes: P154DRAFT_583040 (A0A6A5VWH6)
  a beta-D-Man-(1->4)-beta-D-GlcNAc-(1->4)-alpha-D-GlcNAc-diphospho-di-trans,poly-cis-dolichol + GDP-alpha-D-mannose = an alpha-D-Man-(1->3)-beta-D-Man-(1->4)-beta-D-GlcNAc-(1->4)-alpha-D-GlcNAc-diphospho-di-trans,poly-cis-dolichol + GDP + H(+) [RHEA:29515]
  an alpha-D-Man-(1->3)-beta-D-Man-(1->4)-beta-D-GlcNAc-(1->4)-alpha-D-GlcNAc-diphospho-di-trans,poly-cis-dolichol + GDP-alpha-D-mannose = an alpha-D-Man-(1->3)-[alpha-D-Man-(1->6)]-beta-D-Man-(1->4)-beta-D-GlcNAc-(1->4)-alpha-D-GlcNAc-diphospho-di-trans,poly-cis-dolichol + GDP + H(+) [RHEA:29519]
Member: GDP-Man:Man3GlcNAc2-PP-dolichol alpha-1,2-mannosyltransferase (EC 2.4.1.131). Genes: P154DRAFT_520786 (A0A6A5WNS3)
  an alpha-D-Man-(1->3)-[alpha-D-Man-(1->6)]-beta-D-Man-(1->4)-beta-D-GlcNAc-(1->4)-alpha-D-GlcNAc-diphospho-di-trans,poly-cis-dolichol + 2 GDP-alpha-D-mannose = an alpha-D-Man-(1->2)-alpha-D-Man-(1->2)-alpha-D-Man-(1->3)-[alpha-D-Man-(1->6)]-beta-D-Man-(1->4)-beta-D-GlcNAc-(1->4)-alpha-D-GlcNAc-diphospho-di-trans,poly-cis-dolichol + 2 GDP + 2 H(+) [RHEA:29523]
Member: dolichyl-P-Man:Man5GlcNAc2-PP-dolichol alpha-1,3-mannosyltransferase (EC 2.4.1.258). Genes: P154DRAFT_450557 (A0A6A5W6P6)
  an alpha-D-Man-(1->2)-alpha-D-Man-(1->2)-alpha-D-Man-(1->3)-[alpha-D-Man-(1->6)]-beta-D-Man-(1->4)-beta-D-GlcNAc-(1->4)-alpha-D-GlcNAc-diphospho-di-trans,poly-cis-dolichol + a di-trans,poly-cis-dolichyl beta-D-mannosyl phosphate = an alpha-D-Man-(1->2)-alpha-D-Man-(1->2)-alpha-D-Man-(1->3)-[alpha-D-Man-(1->3)-alpha-D-Man-(1->6)]-beta-D-Man-(1->4)-beta-D-GlcNAc-(1->4)-alpha-D-GlcNAc-diphospho-di-trans,poly-cis-dolichol + a di-trans,poly-cis-dolichyl phosphate + H(+) [RHEA:29527]
Member: dolichyl-P-Man:Man7GlcNAc2-PP-dolichol alpha-1,6-mannosyltransferase (EC 2.4.1.260). Genes: P154DRAFT_473568 (A0A6A5W2B8)
  an alpha-D-Man-(1->2)-alpha-D-Man-(1->2)-alpha-D-Man-(1->3)-[alpha-D-Man-(1->2)-alpha-D-Man-(1->3)-alpha-D-Man-(1->6)]-beta-D-Man-(1->4)-beta-D-GlcNAc-(1->4)-alpha-D-GlcNAc-diphospho-di-trans,poly-cis-dolichol + a di-trans,poly-cis-dolichyl beta-D-mannosyl phosphate = an alpha-D-Man-(1->2)-alpha-D-Man-(1->2)-alpha-D-Man-(1->3)-[alpha-D-Man-(1->2)-alpha-D-Man-(1->3)-[alpha-D-Man-(1->6)]-alpha-D-Man-(1->6)]-beta-D-Man-(1->4)-beta-D-GlcNAc-(1->4)-alpha-D-GlcNAc-diphospho-di-trans,poly-cis-dolichol + a di-trans,poly-cis-dolichyl phosphate + H(+) [RHEA:29535]
Member: dolichyl-P-Glc:Glc2Man9GlcNAc2-PP-dolichol alpha-1,2-glucosyltransferase (EC 2.4.1.256). Genes: P154DRAFT_524750 (A0A6A5W6L7)
  an alpha-D-Glc-(1->3)-alpha-D-Glc-(1->3)-alpha-D-Man-(1->2)-alpha-D-Man-(1->2)-alpha-D-Man-(1->3)-[alpha-D-Man-(1->2)-alpha-D-Man-(1->3)-[alpha-D-Man-(1->2)-alpha-D-Man-(1->6)]-alpha-D-Man-(1->6)]-beta-D-Man-(1->4)-beta-D-GlcNAc-(1->4)-alpha-D-GlcNAc-diphospho-di-trans,poly-cis-dolichol + a di-trans,poly-cis-dolichyl beta-D-glucosyl phosphate = a alpha-D-Glc-(1->2)-alpha-D-Glc-(1->3)-alpha-D-Glc-(1->3)-alpha-D-Man-(1->2)-alpha-D-Man-(1->2)-alpha-D-Man-(1->3)-[alpha-D-Man-(1->2)-alpha-D-Man-(1->3)-[alpha-D-Man-(1->2)-alpha-D-Man-(1->6)]-alpha-D-Man-(1->6)]-beta-D-Man-(1->4)-beta-D-GlcNAc-(1->4)-alpha-D-GlcNAc-diphospho-di-trans,poly-cis-dolichol + a di-trans,poly-cis-dolichyl phosphate + H(+) [RHEA:29543]
Member: ditrans,polycis-polyprenyl diphosphate synthase [(2E,6E)-farnesyl diphosphate specific] (EC 2.5.1.87). Genes: P154DRAFT_226799 (A0A6A5WC88)
  n isopentenyl diphosphate + (2E,6E)-farnesyl diphosphate = a di-trans,poly-cis-polyprenyl diphosphate + n diphosphate [RHEA:53008]
Member: dolichyl-phosphate-mannose--protein mannosyltransferase (EC 2.4.1.109). Genes: P154DRAFT_521955 (A0A6A5WJQ5), P154DRAFT_430902 (A0A6A5WNC9)
  a di-trans,poly-cis-dolichyl beta-D-mannosyl phosphate + L-threonyl-[protein] = 3-O-(alpha-D-mannosyl)-L-threonyl-[protein] + a di-trans,poly-cis-dolichyl phosphate + H(+) [RHEA:53396]
  a di-trans,poly-cis-dolichyl beta-D-mannosyl phosphate + L-seryl-[protein] = 3-O-(alpha-D-mannosyl)-L-seryl-[protein] + a di-trans,poly-cis-dolichyl phosphate + H(+) [RHEA:17377]
Member: mannosyl-oligosaccharide 1,2-alpha-mannosidase (EC 3.2.1.113). Genes: P154DRAFT_446124 (A0A6A5WC58)
  N(4)-(alpha-D-Man-(1->2)-alpha-D-Man-(1->2)-alpha-D-Man-(1->3)-[alpha-D-Man-(1->2)-alpha-D-Man-(1->3)-[alpha-D-Man-(1->2)-alpha-D-Man-(1->6)]-alpha-D-Man-(1->6)]-beta-D-Man-(1->4)-beta-D-GlcNAc-(1->4)-beta-D-GlcNAc)-L-asparaginyl-[protein] (N-glucan mannose isomer 9A1,2,3B1,2,3) + 4 H2O = N(4)-(alpha-D-Man-(1->3)-[alpha-D-Man-(1->3)-[alpha-D-Man-(1->6)]-alpha-D-Man-(1->6)]-beta-D-Man-(1->4)-beta-D-GlcNAc-(1->4)-beta-D-GlcNAc)-L-asparaginyl-[protein] (N-glucan mannose isomer 5A1,2) + 4 beta-D-mannose [RHEA:56008]
  N(4)-(alpha-D-Man-(1->2)-alpha-D-Man-(1->2)-alpha-D-Man-(1->3)-[alpha-D-Man-(1->3)-[alpha-D-Man-(1->2)-alpha-D-Man-(1->6)]-alpha-D-Man-(1->6)]-beta-D-Man-(1->4)-beta-D-GlcNAc-(1->4)-beta-D-GlcNAc)-L-asparaginyl-[protein] (N-glucan mannose isomer 8A1,2,3B1,3) + 3 H2O = N(4)-(alpha-D-Man-(1->3)-[alpha-D-Man-(1->3)-[alpha-D-Man-(1->6)]-alpha-D-Man-(1->6)]-beta-D-Man-(1->4)-beta-D-GlcNAc-(1->4)-beta-D-GlcNAc)-L-asparaginyl-[protein] (N-glucan mannose isomer 5A1,2) + 3 beta-D-mannose [RHEA:56028]
Member: mannosyl-oligosaccharide 1,2-alpha-mannosidase (EC 3.2.1.113). Genes: P154DRAFT_489618 (A0A6A5WJT2), P154DRAFT_141891 (A0A6A5WL32)
  N(4)-(alpha-D-Man-(1->2)-alpha-D-Man-(1->2)-alpha-D-Man-(1->3)-[alpha-D-Man-(1->3)-[alpha-D-Man-(1->2)-alpha-D-Man-(1->6)]-alpha-D-Man-(1->6)]-beta-D-Man-(1->4)-beta-D-GlcNAc-(1->4)-beta-D-GlcNAc)-L-asparaginyl-[protein] (N-glucan mannose isomer 8A1,2,3B1,3) + 3 H2O = N(4)-(alpha-D-Man-(1->3)-[alpha-D-Man-(1->3)-[alpha-D-Man-(1->6)]-alpha-D-Man-(1->6)]-beta-D-Man-(1->4)-beta-D-GlcNAc-(1->4)-beta-D-GlcNAc)-L-asparaginyl-[protein] (N-glucan mannose isomer 5A1,2) + 3 beta-D-mannose [RHEA:56028]
  N(4)-(alpha-D-Man-(1->2)-alpha-D-Man-(1->2)-alpha-D-Man-(1->3)-[alpha-D-Man-(1->2)-alpha-D-Man-(1->3)-[alpha-D-Man-(1->2)-alpha-D-Man-(1->6)]-alpha-D-Man-(1->6)]-beta-D-Man-(1->4)-beta-D-GlcNAc-(1->4)-beta-D-GlcNAc)-L-asparaginyl-[protein] (N-glucan mannose isomer 9A1,2,3B1,2,3) + 4 H2O = N(4)-(alpha-D-Man-(1->3)-[alpha-D-Man-(1->3)-[alpha-D-Man-(1->6)]-alpha-D-Man-(1->6)]-beta-D-Man-(1->4)-beta-D-GlcNAc-(1->4)-beta-D-GlcNAc)-L-asparaginyl-[protein] (N-glucan mannose isomer 5A1,2) + 4 beta-D-mannose [RHEA:56008]
Member: polyprenal reductase (EC 1.3.1.94). Genes: P154DRAFT_546128 (A0A6A5WDT3)
  a di-trans,poly-cis-dolichal + NADP(+) = a di-trans,poly-cis-polyprenal + NADPH + H(+) [RHEA:80727]
Other members. Genes: P154DRAFT_476285 (A0A6A5W578), P154DRAFT_525695 (A0A6A5W5Q1), P154DRAFT_439579 (A0A6A5WAW6), P154DRAFT_622888 (A0A6A5WCG1), P154DRAFT_435345 (A0A6A5WEH5), P154DRAFT_563346 (A0A6A5WFB6), P154DRAFT_576282 (A0A6A5WGT0), P154DRAFT_575141 (A0A6A5WKV5), P154DRAFT_523837 (A0A6A5WMC9), P154DRAFT_562195 (A0A6A5WMS6), P154DRAFT_113024 (A0A6A5WN78), P154DRAFT_573570 (A0A6A5WQW3), P154DRAFT_545210 (A0A6A5WUB4), P154DRAFT_517320 (A0A6A5X0Q6), P154DRAFT_478821 (A0A6A5X414), P154DRAFT_478804 (A0A6A5X472), P154DRAFT_478952 (A0A6A5X4B8)

Pathway: protein glycosylation (protein modification) in Amniculicola lignicola CBS 123094.
